Organism: Fragaria vesca
Source: MapMan bin assignment (PLAZA 5.0)

Genes assigned to this bin (1):
- FvH4_5g17750

MapMan bin: RNA processing > RNA 3'-end processing > mRNA polyadenylation > Cleavage and Polyadenylation Specificity Factor (CPSF) complex > phosphatase component Ssu72
Identifier: 16.3.1.2.10
Parent bin: RNA processing > RNA 3'-end processing > mRNA polyadenylation > Cleavage and Polyadenylation Specificity Factor (CPSF) complex
